Organism: Arabis alpina
Source: PlantRegMap
Method: promoter motif matches that lie in conserved elements or pass the FunTFBS conservation filter

Targets with a functional binding site (FunTFBS) (50):
AALP_AA1G045400, AALP_AA1G075400, AALP_AA1G104400, AALP_AA1G174300, AALP_AA1G184000, AALP_AA1G251700, AALP_AA1G270600, AALP_AA2G013000, AALP_AA2G199900, AALP_AA2G217700, AALP_AA3G022500, AALP_AA3G052700, AALP_AA3G054400, AALP_AA3G054500, AALP_AA3G063400, AALP_AA3G093000, AALP_AA3G093100, AALP_AA3G180000, AALP_AA3G220000, AALP_AA3G247300, AALP_AA3G371900, AALP_AA4G000500, AALP_AA4G002300, AALP_AA4G030600, AALP_AA4G054400,
AALP_AA4G055500, AALP_AA4G139100, AALP_AA4G199000, AALP_AA5G011100, AALP_AA5G132000, AALP_AA5G184200, AALP_AA5G209000, AALP_AA6G018700, AALP_AA6G103300, AALP_AA6G151800, AALP_AA7G014700, AALP_AA7G201600, AALP_AA7G242200, AALP_AA8G021600, AALP_AA8G064400, AALP_AA8G096600, AALP_AA8G097600, AALP_AA8G194700, AALP_AA8G195900, AALP_AA8G214800, AALP_AA8G218600, AALP_AA8G226900, AALP_AA8G308900, AALP_AAs50665U000500, AALP_AAs59400U000100

Targets with a motif in a conserved element (176):
AALP_AA1G023700, AALP_AA1G030900, AALP_AA1G035200, AALP_AA1G080400, AALP_AA1G081500, AALP_AA1G088900, AALP_AA1G117000, AALP_AA1G118100, AALP_AA1G188200, AALP_AA1G188500, AALP_AA1G201300, AALP_AA1G201400, AALP_AA1G238200, AALP_AA1G240900, AALP_AA1G267600, AALP_AA1G269700, AALP_AA1G300900, AALP_AA1G301400, AALP_AA1G301500, AALP_AA1G302900, AALP_AA1G305700, AALP_AA1G328200, AALP_AA1G328300, AALP_AA2G004100, AALP_AA2G004500,
AALP_AA2G017500, AALP_AA2G021000, AALP_AA2G083700, AALP_AA2G089200, AALP_AA2G095700, AALP_AA2G113400, AALP_AA2G114200, AALP_AA2G131800, AALP_AA2G190400, AALP_AA2G192800, AALP_AA2G210000, AALP_AA2G214300, AALP_AA3G043400, AALP_AA3G080500, AALP_AA3G109800, AALP_AA3G144900, AALP_AA3G283400, AALP_AA3G287200, AALP_AA3G300000, AALP_AA3G348500, AALP_AA3G358300, AALP_AA3G376800, AALP_AA4G000600, AALP_AA4G038400, AALP_AA4G038600,
AALP_AA4G043300, AALP_AA4G055800, AALP_AA4G106400, AALP_AA4G108900, AALP_AA4G131700, AALP_AA4G192000, AALP_AA4G205200, AALP_AA4G207600, AALP_AA4G224200, AALP_AA4G229500, AALP_AA4G235000, AALP_AA4G248900, AALP_AA4G258000, AALP_AA5G006700, AALP_AA5G024900, AALP_AA5G025500, AALP_AA5G032000, AALP_AA5G037600, AALP_AA5G039400, AALP_AA5G039900, AALP_AA5G045500, AALP_AA5G055900, AALP_AA5G061100, AALP_AA5G072000, AALP_AA5G075800,
AALP_AA5G106600, AALP_AA5G120400, AALP_AA5G122800, AALP_AA5G163500, AALP_AA5G190300, AALP_AA5G212500, AALP_AA5G222100, AALP_AA5G224900, AALP_AA5G230800, AALP_AA5G234600, AALP_AA5G242600, AALP_AA5G261800, AALP_AA5G277000, AALP_AA5G286800, AALP_AA6G006700, AALP_AA6G006800, AALP_AA6G041700, AALP_AA6G058300, AALP_AA6G070300, AALP_AA6G070700, AALP_AA6G072200, AALP_AA6G080800, AALP_AA6G087900, AALP_AA6G106000, AALP_AA6G111000,
AALP_AA6G118800, AALP_AA6G123400, AALP_AA6G160800, AALP_AA6G193300, AALP_AA6G234400, AALP_AA6G257000, AALP_AA6G265600, AALP_AA6G269400, AALP_AA6G272300, AALP_AA6G310700, AALP_AA6G320600, AALP_AA6G321500, AALP_AA6G328300, AALP_AA6G337700, AALP_AA6G347100, AALP_AA7G008900, AALP_AA7G039800, AALP_AA7G050600, AALP_AA7G050700, AALP_AA7G072400, AALP_AA7G126400, AALP_AA7G129600, AALP_AA7G137200, AALP_AA7G138200, AALP_AA7G167800,
AALP_AA7G169000, AALP_AA7G169500, AALP_AA7G201200, AALP_AA7G222500, AALP_AA7G229500, AALP_AA7G230000, AALP_AA7G247400, AALP_AA7G248000, AALP_AA7G252000, AALP_AA7G252500, AALP_AA7G268200, AALP_AA7G276900, AALP_AA8G015800, AALP_AA8G021800, AALP_AA8G030800, AALP_AA8G031000, AALP_AA8G031500, AALP_AA8G057900, AALP_AA8G062800, AALP_AA8G067000, AALP_AA8G073300, AALP_AA8G120200, AALP_AA8G144800, AALP_AA8G157200, AALP_AA8G157300,
AALP_AA8G158000, AALP_AA8G188300, AALP_AA8G207400, AALP_AA8G217800, AALP_AA8G262700, AALP_AA8G264300, AALP_AA8G295200, AALP_AA8G298900, AALP_AA8G347300, AALP_AA8G373400, AALP_AA8G373500, AALP_AA8G400300, AALP_AA8G429900, AALP_AA8G446900, AALP_AA8G454500, AALP_AA8G496900, AALP_AA8G498600, AALP_AA8G508600, AALP_AA8G510400, AALP_AA8G512200, AALP_AA8G516300, AALP_AAs46356U000100, AALP_AAs47561U001100, AALP_AAs48252U000400, AALP_AAs51321U000800,
AALP_AAs70636U001500

Regulon: AALP_AA5G009000 targets
